Adenosylcobalamin biosynthesis in Candidatus Competibacter denitrificans Run_A_D11

Class: Cofactor biosynthesis. Proteins placed by automatic annotation (unreviewed entries).

Sub-pathway: cob(II)yrinate a,c-diamide from sirohydrochlorin (anaerobic route)
Step 6 of 10: cobalt-precorrin-5B (C(1))-methyltransferase (EC 2.1.1.195). Genes: cbiD (BN873_470070, W6MDR6)
  Co-precorrin-5B + S-adenosyl-L-methionine = Co-precorrin-6A + S-adenosyl-L-homocysteine [RHEA:26285]

Sub-pathway: adenosylcobalamin from cob(II)yrinate a,c-diamide
Step 2 of 7: corrinoid adenosyltransferase (EC 2.5.1.17). Genes: BN873_350077 (W6M4L6)
  2 cob(II)yrinate a,c diamide + reduced [electron-transfer flavoprotein] + 2 ATP = 2 adenosylcob(III)yrinate a,c-diamide + 2 triphosphate + oxidized [electron-transfer flavoprotein] + 3 H(+) [RHEA:11528]
  2 cob(II)alamin + reduced [electron-transfer flavoprotein] + 2 ATP = 2 adenosylcob(III)alamin + 2 triphosphate + oxidized [electron-transfer flavoprotein] + 3 H(+) [RHEA:28671]
Step 2 of 7: corrinoid adenosyltransferase (EC 2.5.1.17). Genes: cobO (BN873_470057, W6MB48)
  2 cob(II)alamin + reduced [electron-transfer flavoprotein] + 2 ATP = 2 adenosylcob(III)alamin + 2 triphosphate + oxidized [electron-transfer flavoprotein] + 3 H(+) [RHEA:28671]
  2 cob(II)yrinate a,c diamide + reduced [electron-transfer flavoprotein] + 2 ATP = 2 adenosylcob(III)yrinate a,c-diamide + 2 triphosphate + oxidized [electron-transfer flavoprotein] + 3 H(+) [RHEA:11528]
Step 5 of 7: adenosylcobinamide-phosphate guanylyltransferase (EC 2.7.7.62); adenosylcobinamide kinase (EC 2.7.1.156). Genes: cobU (BN873_350028, W6M4V4)
  adenosylcob(III)inamide phosphate + GTP + H(+) = adenosylcob(III)inamide-GDP + diphosphate [RHEA:22712]
  adenosylcob(III)inamide + GTP = adenosylcob(III)inamide phosphate + GDP + H(+) [RHEA:15765]
  adenosylcob(III)inamide + ATP = adenosylcob(III)inamide phosphate + ADP + H(+) [RHEA:15769]
Step 7 of 7: adenosylcobinamide-GDP ribazoletransferase (EC 2.7.8.26). Genes: cobS (BN873_350031, W6MA75)
  alpha-ribazole 5'-phosphate + adenosylcob(III)inamide-GDP = adenosylcob(III)alamin 5'-phosphate + GMP + H(+) [RHEA:23560]
  alpha-ribazole + adenosylcob(III)inamide-GDP = adenosylcob(III)alamin + GMP + H(+) [RHEA:16049]

Not placed at a step:
Member: threonine-phosphate decarboxylase (EC 4.1.1.81). Genes: cobC (BN873_190058, W6M4X0)
  O-phospho-L-threonine + H(+) = (R)-1-aminopropan-2-yl phosphate + CO2 [RHEA:11492]
Other members. Genes: BN873_470058 (W6M5X6), BN873_470068 (W6M5Y2), cobQ (BN873_470049, W6M6J8), BN873_470069 (W6M6L8), cobD (BN873_190059, W6M7J0), BN873_470071 (W6M9N3), BN873_470072 (W6MB56)
